A KEGG organism pathway
Organism: Streptococcus thermophilus MN-ZLW-002 (Prokaryotes > Bacteria > Bacilli > Streptococcus)
Derived from the reference map by orthology, which does not show that the pathway is active here.

Reaction sequence 1:
1. Oxaloacetate + Acetyl-CoA <=> Citrate. Citrate + CoA <=> Acetyl-CoA + H2O + Oxaloacetate (R00351, EC 2.3.3.1, 2.3.3.5). Catalysed by citrate synthase: Y1U_C1183.
2. Citrate <=> Isocitrate. Citrate <=> cis-Aconitate + H2O (R01325, EC 4.2.1.3). Catalysed by aconitate hydratase: Y1U_C1184. Then: Isocitrate <=> cis-Aconitate + H2O (R01900, EC 4.2.1.3). Catalysed by aconitate hydratase: Y1U_C1184. Alternatively: Citrate <=> Isocitrate (R01324, EC 4.2.1.3). Catalysed by aconitate hydratase: Y1U_C1184.
3. Isocitrate => 2-Oxoglutarate. Isocitrate + NADP+ <=> Oxalosuccinate + NADPH + H+ (R01899, EC 1.1.1.42). Catalysed by isocitrate dehydrogenase: Y1U_C1182. Then: Oxalosuccinate <=> 2-Oxoglutarate + CO2 (R00268, EC 1.1.1.42). Catalysed by isocitrate dehydrogenase: Y1U_C1182. Alternatively: Isocitrate + NADP+ <=> 2-Oxoglutarate + CO2 + NADPH + H+ (R00267, EC 1.1.1.42). Catalysed by isocitrate dehydrogenase: Y1U_C1182.

Reaction sequence 2:
1. Pyruvate + Thiamin diphosphate => 2-(alpha-Hydroxyethyl)thiamine diphosphate. Pyruvate + Thiamin diphosphate <=> 2-(alpha-Hydroxyethyl)thiamine diphosphate + CO2 (R00014, EC 1.2.4.1). Catalysed by pyruvate dehydrogenase E1 component subunit alpha: Y1U_C0871; pyruvate dehydrogenase E1 component subunit beta: Y1U_C0872.
2. 2-(alpha-Hydroxyethyl)thiamine diphosphate + Enzyme N6-(lipoyl)lysine <=> [Dihydrolipoyllysine-residue acetyltransferase] S-acetyldihydrolipoyllysine + Thiamin diphosphate (R03270, EC 1.2.4.1). Catalysed by pyruvate dehydrogenase E1 component subunit alpha: Y1U_C0871; pyruvate dehydrogenase E1 component subunit beta: Y1U_C0872.
3. [Dihydrolipoyllysine-residue acetyltransferase] S-acetyldihydrolipoyllysine <=> Acetyl-CoA + Enzyme N6-(dihydrolipoyl)lysine. Acetyl-CoA + Enzyme N6-(dihydrolipoyl)lysine <=> CoA + [Dihydrolipoyllysine-residue acetyltransferase] S-acetyldihydrolipoyllysine (R02569, EC 2.3.1.12). Catalysed by pyruvate dehydrogenase E2 component (dihydrolipoyllysine-residue acetyltransferase): Y1U_C0873.
- Alternative to steps 1-3: Pyruvate => Acetyl-CoA. Pyruvate + CoA + NAD+ <=> Acetyl-CoA + CO2 + NADH + H+ (R00209, EC 1.2.1.104). Catalysed by pyruvate dehydrogenase E1 component subunit alpha: Y1U_C0871; pyruvate dehydrogenase E1 component subunit beta: Y1U_C0872; dihydrolipoyl dehydrogenase: Y1U_C0874; pyruvate dehydrogenase E2 component (dihydrolipoyllysine-residue acetyltransferase): Y1U_C0873.
4. Enzyme N6-(dihydrolipoyl)lysine <=> Enzyme N6-(lipoyl)lysine. Enzyme N6-(dihydrolipoyl)lysine + NAD+ <=> Enzyme N6-(lipoyl)lysine + NADH + H+ (R07618, EC 1.8.1.4). Catalysed by dihydrolipoyl dehydrogenase: Y1U_C0874.

The pathway described above: Citrate cycle (TCA cycle) - Streptococcus thermophilus MN-ZLW-002
KEGG pathway stw00020
Class: Metabolism > Carbohydrate metabolism

The citrate cycle (TCA cycle, Krebs cycle) is an important aerobic pathway for the final steps of the oxidation of carbohydrates and fatty acids. The cycle starts with acetyl-CoA, the activated form of acetate, derived from glycolysis and pyruvate oxidation for carbohydrates and from beta oxidation of fatty acids. The two-carbon acetyl group in acetyl-CoA is transferred to the four-carbon compound of oxaloacetate to form the six-carbon compound of citrate. In a series of reactions two carbons in citrate are oxidized to CO2 and the reaction pathway supplies NADH for use in the oxidative phosphorylation and other metabolic processes. The pathway also supplies important precursor metabolites including 2-oxoglutarate. At the end of the cycle the remaining four-carbon part is transformed back to oxaloacetate. According to the genome sequence data, many organisms seem to lack genes for the full cycle, but contain genes for specific segments.

Modules complete in this genome:
- Citrate cycle, first carbon oxidation, oxaloacetate => 2-oxoglutarate (M00010)
- Pyruvate oxidation, pyruvate => acetyl-CoA (M00307)
